L-cysteine biosynthesis in Vibrio sinensis

Class: Amino-acid biosynthesis. Proteins placed by automatic annotation (unreviewed entries).

Sub-pathway: L-cysteine from L-serine
Step 1 of 2: serine O-acetyltransferase (EC 2.3.1.30). Genes: DZ860_07950 (A0A3A6QTZ3)
  L-serine + acetyl-CoA = O-acetyl-L-serine + CoA [RHEA:24560]
Step 2 of 2: cysteine synthase (EC 2.5.1.47). Genes: cysK (DZ860_09880, A0A3A6R427)
  O-acetyl-L-serine + hydrogen sulfide = L-cysteine + acetate [RHEA:14829]
